Organism: Caenorhabditis elegans

Inferred computationally, by protein orthology, from the curated human pathway; names of forms and residue numbers follow that pathway's proteins.

Steps (the source gives no order):

1. Liganded Gs-activating GPCR acts as a GEF for Gs
Equation: Ligand:GPCR complexes that activate Gs:Heterotrimeric G-protein Gs (inactive) [plasma membrane] + GTP [cytosol] -> GDP [cytosol] + GPCR:ligand complexes that act on Gs:Heterotrimeric G-protein Gs (active) [plasma membrane]
Catalysed by: Ade-Rib:ADORA2B:Heterotrimeric G-protein Gs:GDP [plasma membrane], guanyl-nucleotide exchange factor activity (active unit: ADORA2B:Ade-Rib)
Where:
  Ligand:GPCR complexes that activate Gs:Heterotrimeric G-protein Gs (inactive) = complex of Heterotrimeric G-protein Gs (inactive), Ligand:GPCR complexes that activate Gs
  Heterotrimeric G-protein Gs (inactive) = complex of G alpha (s):GDP, G-protein beta-gamma complex
  G alpha (s):GDP = complex of GDP, Gs
  Gs = any of Homologues of GNAS1
  Homologues of GNAS1 = any of GNAS1 (gsa-1), GNAS1 (gpa-17)
  G-protein beta-gamma complex = complex of G-protein gamma subunit, GNB
  G-protein gamma subunit = any of gpc-1, gpc-2
  GNB = any of gpb-1, gpb-2
  Ligand:GPCR complexes that activate Gs = any of HRH2:histamine, HTR4,6,7:5HT, TSHR:Thyrotropin, ADORA2A,B:Ade-Rib, GPBAR1: Bile acids, Constitutively active orphan GPCRs
  HRH2:histamine = complex of Hist, dop-5
  Hist = histaminium
  HTR4,6,7:5HT = complex of 5HT, HTR4,6,7
  5HT = serotonin(1+)
  HTR4,6,7 = any of Homologues of HTR4, dop-1, ser-7
  Homologues of HTR4 = any of ser-4, dop-4
  TSHR:Thyrotropin = complex of fshr-1, Thyrostimulin
  Thyrostimulin = complex of flr-2, gplb-1
  ADORA2A,B:Ade-Rib = complex of Ade-Rib, ADORA2A,B
  Ade-Rib = adenosine
  ADORA2A,B = any of Homologues of ADORA2B, ador-1
  Homologues of ADORA2B = any of ADORA2B (K01A12.3), npr-36(1-332), gtr-1, ador-1
  GPBAR1: Bile acids = complex of Homologues of GPBAR1, Bile acids
  Homologues of GPBAR1 = any of GPBAR1 (K01A12.3), npr-36(1-330), gtr-1, ador-1
  Bile acids = any of DCA, LCHA, CDCA, CCA
  DCA = deoxycholate
  LCHA = lithocholate
  CDCA = chenodeoxycholate
  CCA = cholate
  Constitutively active orphan GPCRs = any of Homologues of GPR15, gnrr-4, Homologues of GPR25, tkr-3, Homologues of GPR84
  Homologues of GPR15 = any of npr-33(1-360), npr-31(1-360), npr-15(1-360)
  Homologues of GPR25 = any of npr-33(1-361), npr-31(1-361), npr-15(1-361)
  Homologues of GPR84 = any of npr-21(1-396), GPR84 (AH9.4), npr-27(1-396), GPR84 (ZC266.1), npr-14(1-396)
  GPCR:ligand complexes that act on Gs:Heterotrimeric G-protein Gs (active) = complex of Ligand:GPCR complexes that activate Gs, Heterotrimeric G-protein Gs (active)
  Heterotrimeric G-protein Gs (active) = complex of G alpha (s):GTP, G-protein beta-gamma complex
  G alpha (s):GTP = complex of Gs, GTP
  Ade-Rib:ADORA2B:Heterotrimeric G-protein Gs:GDP = complex of Heterotrimeric G-protein Gs (inactive), ADORA2B:Ade-Rib
  ADORA2B:Ade-Rib = complex of Ade-Rib, Homologues of ADORA2B
Evidence (PubMed): 10559191, 12860983, 9032437, 12860470, 3113327, 9651336, 18434541, 2553705, 24302560, 3086311, 10969064, 11024022, 3127824, 10471929, 12106601, 8973305, 15096500

2. PDE3B hydrolyses cAMP to AMP
Equation: cAMP + H2O -> AMP
Takes place in: cytosol
Catalysed by: PDE3B (pde-3), 3',5'-cyclic-AMP phosphodiesterase activity (EC 3.1.4.53)
Where:
  cAMP = 3',5'-cyclic AMP(1-)
Evidence (PubMed): 15769620

3. PDE4A binds PDE4A inhibitors
Equation: PDE4A inhibitors + PDE4A (pde-4) -> PDE4A:PDE4A inhibitors
Takes place in: cytosol
Where:
  PDE4A inhibitors = any of pentoxifylline, apremilast, crisaborole, ibudilast, piclamilast, roflumilast, rolipram, cilomilast, CHF-6001
  pentoxifylline = pentoxifylline [Guide to Pharmacology:7095]
  apremilast = apremilast [Guide to Pharmacology:7372]
  crisaborole = crisaborole [Guide to Pharmacology:9151]
  ibudilast = ibudilast [Guide to Pharmacology:7399]
  piclamilast = Piclamilast [PubChem Compound:154575]
  roflumilast = roflumilast [Guide to Pharmacology:6962]
  rolipram = rolipram [Guide to Pharmacology:5260]
  cilomilast = cilomilast [Guide to Pharmacology:7407]
  CHF-6001 = CHF-6001 [PubChem Compound:70662473]
  PDE4A:PDE4A inhibitors = complex of PDE4A inhibitors, PDE4A (pde-4)
Evidence (PubMed): 17168849, 29602314, 33049737, 19105585, 16313925, 32226383, 19929708, 19876791, 20381629, 32497535, 32715661, 29443750, 15765929, 31399091, 32618402, 18044684, 31279028, 26417854, 32540603, 30833991

4. PDE4A hydrolyses cAMP to AMP
Equation: cAMP + H2O -> AMP
Takes place in: cytosol
Catalysed by: PDE4A (pde-4), 3',5'-cyclic-AMP phosphodiesterase activity (EC 3.1.4.53)
Evidence (PubMed): 24687066, 15769620

5. PDE3A inhibitors bind PDE3A
Equation: PDE3A (pde-3) + PDE3A inhibitors -> PDE3A inhibitors:PDE3A
Takes place in: cytosol
Where:
  PDE3A inhibitors = any of enoximone, inamrinone, milrinone, anagrelide, cilostazol, ibudilast
  enoximone = enoximone [Guide to Pharmacology:9063]
  inamrinone = inamrinone [Guide to Pharmacology:7202]
  milrinone = milrinone [Guide to Pharmacology:5225]
  anagrelide = anagrelide [Guide to Pharmacology:7114]
  cilostazol = cilostazol [Guide to Pharmacology:7148]
  PDE3A inhibitors:PDE3A = complex of PDE3A (pde-3), PDE3A inhibitors
Evidence (PubMed): 4050707, 6177949, 32727145, 9263355, 6733734, 25277835, 31983287, 10478810, 29107068, 8675527, 2417744, 2553411, 12180353, 6085243, 21036126, 31598394, 2646536, 2956397

6. cAMP degradation by Phosphodiesterases
Equation: cAMP + H2O -> AMP
Takes place in: cytosol
Catalysed by: cAMP PDEs, 3',5'-cyclic-AMP phosphodiesterase activity (EC 3.1.4.53)
Where:
  cAMP PDEs = any of Phosphodiesterases, dual (cAMP, cGMP) activity, Phosphodiesterases, cyclic AMP-selective
  Phosphodiesterases, dual (cAMP, cGMP) activity = any of PDE1A (pde-1), activated PDE1B (pde-1), PDE2A (pde-2), PDE10A (pde-5)
  Phosphodiesterases, cyclic AMP-selective = any of PDE4A,C,D, PDE8
  PDE4A,C,D = any of PDE4A (pde-4), PDE4C (pde-4), PDE4D (pde-4)
  PDE8 = any of PDE8A (pde-6), PDE8B (pde-6)
Evidence (PubMed): 15798894, 15769620

7. PDE3A hydrolyses cAMP to AMP
Equation: cAMP + H2O -> AMP
Takes place in: cytosol
Catalysed by: PDE3A (pde-3), 3',5'-cyclic-AMP phosphodiesterase activity (EC 3.1.4.53)
Evidence (PubMed): 15769620

Participating genes (sub-pathways included) (36): AH9.4, K01A12.3, Q21013, ZC266.1, ador-1, dop-1, dop-4, dop-5, fshr-1, gnrr-4, gpa-17, gpb-1, gpb-2, gpc-1, gpc-2, gplb-1, gsa-1, gtr-1, kin-1, kin-2, npr-14, npr-15, npr-21, npr-27, npr-31, npr-33, npr-36, pde-1, pde-2, pde-3, pde-4, pde-5, pde-6, ser-4, ser-7, tkr-3

Name of the pathway: G alpha (s) signalling events
Reactome R-CEL-418555

Part of: GPCR downstream signalling
Child pathways:
- GPER1 signaling

Evidence (PubMed): 12036966, 11007482, 9417641